# Peptidoglycan biosynthesis - Fibrella aestuarina
KEGG pathway fae00550
Organism: Fibrella aestuarina (Prokaryotes > Bacteria > Bacteroidota > Fibrella)
Projected from a reference pathway through KEGG orthologs, so not all of it need apply to this organism.
Class: Metabolism > Glycan biosynthesis and metabolism

Peptidoglycan is a macromolecule made of long aminosugar strands cross-linked by short peptides. It forms the cell wall in bacteria surrounding the cytoplasmic membrane. The glycan strands are typically comprised of repeating N-acetylglucosamine (GlcNAc) and N-acetylmuramic acid (MurNAc) disaccharides. Each MurNAc is linked to a peptide of three to five amino acid residues. Disaccharide subunits are first assembled on the cytoplasmic side of the bacterial membrane on a polyisoprenoid anchor (lipid I and II). Polymerization of disaccharide subunits by transglycosylases and cross-linking of glycan strands by transpeptidases occur on the other side of the membrane. Bacterial cell wall biosynthesis inhibitors form a major class of antibiotics.

[Reactions]
UDP-N-acetyl-alpha-D-glucosamine => UDP-N-acetyl-3-(1-carboxyvinyl)-D-glucosamine. Phosphoenolpyruvate + UDP-N-acetyl-alpha-D-glucosamine <=> UDP-N-acetyl-3-(1-carboxyvinyl)-D-glucosamine + Orthophosphate (R00660, EC 2.5.1.7). Catalysed by UDP-N-acetylglucosamine 1-carboxyvinyltransferase: FAES_1041.
UDP-N-acetyl-3-(1-carboxyvinyl)-D-glucosamine => UDP-N-acetylmuramate. UDP-N-acetylmuramate + NAD+ <=> UDP-N-acetyl-3-(1-carboxyvinyl)-D-glucosamine + NADH + H+ (R03191, EC 1.3.1.98). Catalysed by UDP-N-acetylmuramate dehydrogenase: FAES_4936.
UDP-N-acetylmuramate => UDP-N-acetylmuramoyl-L-alanine. ATP + UDP-N-acetylmuramate + L-Alanine <=> ADP + Orthophosphate + UDP-N-acetylmuramoyl-L-alanine (R03193, EC 6.3.2.8). Catalysed by UDP-N-acetylmuramate--alanine ligase: FAES_0911.
UDP-N-acetylmuramoyl-L-alanine => UDP-N-acetylmuramoyl-L-alanyl-D-glutamate. ATP + UDP-N-acetylmuramoyl-L-alanine + D-Glutamate <=> ADP + Orthophosphate + UDP-N-acetylmuramoyl-L-alanyl-D-glutamate (R02783, EC 6.3.2.9). Catalysed by UDP-N-acetylmuramoylalanine--D-glutamate ligase: FAES_0914.
UDP-N-acetylmuramoyl-L-alanyl-gamma-D-glutamyl-L-lysine + D-Alanyl-D-alanine => UDPMurNAc(oyl-L-Ala-D-gamma-Glu-L-Lys-D-Ala-D-Ala). ATP + UDP-N-acetylmuramoyl-L-alanyl-gamma-D-glutamyl-L-lysine + D-Alanyl-D-alanine <=> ADP + Orthophosphate + UDPMurNAc(oyl-L-Ala-D-gamma-Glu-L-Lys-D-Ala-D-Ala) (R04573, EC 6.3.2.10). Catalysed by Alr-MurF fusion protein: FAES_2947; UDP-N-acetylmuramoyl-tripeptide--D-alanyl-D-alanine ligase: FAES_0878.
UDPMurNAc(oyl-L-Ala-D-gamma-Glu-L-Lys-D-Ala-D-Ala) + di-trans,poly-cis-Undecaprenyl phosphate => MurAc(oyl-L-Ala-D-gamma-Glu-L-Lys-D-Ala-D-Ala)-diphospho-undecaprenol. UDPMurNAc(oyl-L-Ala-D-gamma-Glu-L-Lys-D-Ala-D-Ala) + di-trans,poly-cis-Undecaprenyl phosphate <=> UMP + MurAc(oyl-L-Ala-D-gamma-Glu-L-Lys-D-Ala-D-Ala)-diphospho-undecaprenol (R05629, EC 2.7.8.13). Catalysed by phospho-N-acetylmuramoyl-pentapeptide-transferase: FAES_5417.
MurAc(oyl-L-Ala-D-gamma-Glu-L-Lys-D-Ala-D-Ala)-diphospho-undecaprenol => Undecaprenyl-diphospho-N-acetylmuramoyl-(N-acetylglucosamine)-L-alanyl-gamma-D-glutamyl-L-lysyl-D-alanyl-D-alanine. MurAc(oyl-L-Ala-D-gamma-Glu-L-Lys-D-Ala-D-Ala)-diphospho-undecaprenol + UDP-N-acetyl-alpha-D-glucosamine <=> Undecaprenyl-diphospho-N-acetylmuramoyl-(N-acetylglucosamine)-L-alanyl-gamma-D-glutamyl-L-lysyl-D-alanyl-D-alanine + UDP (R05662, EC 2.4.1.227). Catalysed by UDP-N-acetylglucosamine--N-acetylmuramyl-(pentapeptide) pyrophosphoryl-undecaprenol N-acetylglucosamine transferase: FAES_0912.
UDP-N-acetylmuramoyl-L-alanyl-D-glutamate => UDP-N-acetylmuramoyl-L-alanyl-gamma-D-glutamyl-meso-2,6-diaminopimelate. ATP + UDP-N-acetylmuramoyl-L-alanyl-D-glutamate + meso-2,6-Diaminoheptanedioate <=> ADP + Orthophosphate + UDP-N-acetylmuramoyl-L-alanyl-gamma-D-glutamyl-meso-2,6-diaminopimelate (R02788, EC 6.3.2.13). Catalysed by UDP-N-acetylmuramoyl-L-alanyl-D-glutamate--2,6-diaminopimelate ligase: FAES_5416.
UDP-N-acetylmuramoyl-L-alanyl-gamma-D-glutamyl-meso-2,6-diaminopimelate + D-Alanyl-D-alanine => UDP-N-acetylmuramoyl-L-alanyl-D-glutamyl-6-carboxy-L-lysyl-D-alanyl-D-alanine. ATP + UDP-N-acetylmuramoyl-L-alanyl-gamma-D-glutamyl-meso-2,6-diaminopimelate + D-Alanyl-D-alanine <=> ADP + Orthophosphate + UDP-N-acetylmuramoyl-L-alanyl-D-glutamyl-6-carboxy-L-lysyl-D-alanyl-D-alanine (R04617, EC 6.3.2.10). Catalysed by Alr-MurF fusion protein: FAES_2947; UDP-N-acetylmuramoyl-tripeptide--D-alanyl-D-alanine ligase: FAES_0878.
UDP-N-acetylmuramoyl-L-alanyl-D-glutamyl-6-carboxy-L-lysyl-D-alanyl-D-alanine + di-trans,poly-cis-Undecaprenyl phosphate => Undecaprenyl-diphospho-N-acetylmuramoyl-L-alanyl-D-glutamyl-meso-2,6-diaminopimeloyl-D-alanyl-D-alanine. UDP-N-acetylmuramoyl-L-alanyl-D-glutamyl-6-carboxy-L-lysyl-D-alanyl-D-alanine + di-trans,poly-cis-Undecaprenyl phosphate <=> UMP + Undecaprenyl-diphospho-N-acetylmuramoyl-L-alanyl-D-glutamyl-meso-2,6-diaminopimeloyl-D-alanyl-D-alanine (R05630, EC 2.7.8.13). Catalysed by phospho-N-acetylmuramoyl-pentapeptide-transferase: FAES_5417.
Undecaprenyl-diphospho-N-acetylmuramoyl-L-alanyl-D-glutamyl-meso-2,6-diaminopimeloyl-D-alanyl-D-alanine => Undecaprenyl-diphospho-N-acetylmuramoyl-(N-acetylglucosamine)-L-alanyl-D-glutamyl-meso-2,6-diaminopimeloyl-D-alanyl-D-alanine. Undecaprenyl-diphospho-N-acetylmuramoyl-L-alanyl-D-glutamyl-meso-2,6-diaminopimeloyl-D-alanyl-D-alanine + UDP-N-acetyl-alpha-D-glucosamine <=> Undecaprenyl-diphospho-N-acetylmuramoyl-(N-acetylglucosamine)-L-alanyl-D-glutamyl-meso-2,6-diaminopimeloyl-D-alanyl-D-alanine + UDP (R05032, EC 2.4.1.227). Catalysed by UDP-N-acetylglucosamine--N-acetylmuramyl-(pentapeptide) pyrophosphoryl-undecaprenol N-acetylglucosamine transferase: FAES_0912.
UDP-N-acetyl-3-(1-carboxyvinyl)-D-glucosamine => UDP-N-acetylmuramate. UDP-N-acetylmuramate + NADP+ <=> UDP-N-acetyl-3-(1-carboxyvinyl)-D-glucosamine + NADPH + H+ (R03192, EC 1.3.1.98). Catalysed by UDP-N-acetylmuramate dehydrogenase: FAES_4936.
D-Alanine <=> D-Alanyl-D-alanine. ATP + 2 D-Alanine <=> ADP + Orthophosphate + D-Alanyl-D-alanine (R01150, EC 6.3.2.4). Catalysed by D-alanine-D-alanine ligase: FAES_2573.
trans,trans-Farnesyl diphosphate => di-trans,poly-cis-Undecaprenyl diphosphate. trans,trans-Farnesyl diphosphate + 8 Isopentenyl diphosphate <=> di-trans,poly-cis-Undecaprenyl diphosphate + 8 Diphosphate (R06447, EC 2.5.1.31). Catalysed by undecaprenyl diphosphate synthase: FAES_4596.
di-trans,poly-cis-Undecaprenyl diphosphate => di-trans,poly-cis-Undecaprenyl phosphate. di-trans,poly-cis-Undecaprenyl diphosphate + H2O <=> di-trans,poly-cis-Undecaprenyl phosphate + Orthophosphate (R05627, EC 3.6.1.27). Catalysed by undecaprenyl-diphosphatase: FAES_4150; undecaprenyl-diphosphatase: ybjG (FAES_3147).

[Other genes on the map]
mtgA (FAES_0435): monofunctional biosynthetic peptidoglycan transglycosylase [K03814; EC 2.4.99.28]
FAES_2081: glycosyl transferase family 51 [K05366; EC 2.4.99.28, 3.4.16.4]
FAES_3511: glycosyl transferase family 51 [K05366; EC 2.4.99.28, 3.4.16.4]
FAES_1187: penicillin-binding protein 1C [K05367; EC 2.4.99.28]
FAES_0913: cell cycle protein [K03588; EC 2.4.99.28]
FAES_3065: cell cycle protein [K05837; EC 2.4.99.28]
FAES_3064: Peptidoglycan glycosyltransferase [K05515; EC 3.4.16.4]
FAES_5409: Peptidoglycan glycosyltransferase [K03587; EC 3.4.16.4]
dacB (FAES_2091): D-alanyl-D-alanine carboxypeptidase / D-alanyl-D-alanine-endopeptidase (penicillin-binding protein 4) [K07259; EC 3.4.16.4, 3.4.21.-]

[Compounds on the reference map, across all species]
UDP-N-acetyl-alpha-D-glucosamine; D-Alanine; trans,trans-Farnesyl diphosphate; UDP-N-acetylmuramoyl-L-alanyl-D-glutamate; D-Alanyl-D-alanine; UDP-N-acetylmuramate; UDP-N-acetylmuramoyl-L-alanine; di-trans,poly-cis-Undecaprenyl diphosphate; UDP-N-acetyl-3-(1-carboxyvinyl)-D-glucosamine; UDPMurNAc(oyl-L-Ala-D-gamma-Glu-L-Lys-D-Ala-D-Ala); MurAc(oyl-L-Ala-D-gamma-Glu-L-Lys-D-Ala-D-Ala)-diphospho-undecaprenol; UDP-N-acetylmuramoyl-L-alanyl-gamma-D-glutamyl-meso-2,6-diaminopimelate; UDP-N-acetylmuramoyl-L-alanyl-D-glutamyl-6-carboxy-L-lysyl-D-alanyl-D-alanine; UDP-N-acetylmuramoyl-L-alanyl-gamma-D-glutamyl-L-lysine; Undecaprenyl-diphospho-N-acetylmuramoyl-(N-acetylglucosamine)-L-alanyl-gamma-D-glutamyl-L-lysyl-D-alanyl-D-alanine; Undecaprenyl-diphospho-N-acetylmuramoyl-(N-acetylglucosamine)-L-alanyl-D-isoglutaminyl-L-lysyl-D-alanyl-D-alanine; Undecaprenyl-diphospho-N-acetylmuramoyl-(N-acetylglucosamine)-L-alanyl-D-isoglutaminyl-L-lysyl-(glycyl)5-D-alanyl-D-alanine; Crosslinked peptidoglycan; Undecaprenyl-diphospho-N-acetylmuramoyl-L-alanyl-D-glutamyl-meso-2,6-diaminopimeloyl-D-alanyl-D-alanine; Undecaprenyl-diphospho-N-acetylmuramoyl-(N-acetylglucosamine)-L-alanyl-D-glutamyl-meso-2,6-diaminopimeloyl-D-alanyl-D-alanine; Undecaprenyl-diphospho-N-acetylmuramoyl-(N-acetylglucosamine)-L-alanyl-D-isoglutaminyl-L-lysyl-(glycyl)-D-alanyl-D-alanine; Undecaprenyl-diphospho-N-acetylmuramoyl-(N-acetylglucosamine)-L-alanyl-D-isoglutaminyl-L-lysyl-(glycyl)3-D-alanyl-D-alanine; Undecaprenyl-diphospho-N-acetylmuramoyl-(N-acetylglucosamine)-L-alanyl-gamma-D-glutamyl-L-lysyl-(L-alanyl-L-alanyl)-D-alanyl-D-alanine; Undecaprenyl-diphospho-N-acetylmuramoyl-(N-acetylglucosamine)-L-alanyl-gamma-D-glutamyl-L-lysyl-(L-alanyl)-D-alanyl-D-alanine; di-trans,poly-cis-Undecaprenyl phosphate; di-trans,poly-cis-Undecaprenol; UDP-N-acetyl-alpha-D-muramoyl-L-alanyl-L-glutamate

[Related pathways]
D-Amino acid metabolism; Amino sugar and nucleotide sugar metabolism; Terpenoid backbone biosynthesis
